EMBL GEMs Cellulophaga lytica DSM 7489: Lysine biosynthesis
Organism: Cellulophaga lytica DSM 7489
4 reactions and 3 genes.
The model file names no subsystems; reactions are grouped by the subsystem or pathway that their identifiers have in BiGG, VMH, KEGG or MetaCyc, so a group may be only a fragment of its pathway.

1. Dihydrodipicolinate reductase (NADH) reversible (DHDPRx_r), EC 1.3.1.26
   2,3-Dihydrodipicolinate + H+ + NADH <-> NAD+ + 2,3,4,5-Tetrahydrodipicolinate  (cytosol)
   Genes: dapB

2. L-2,3,4,5-tetrahydrodipicolinate N2-acetyltransferase (THPAT), EC 2.3.1.89
   Acetyl-CoA + H2O + 2,3,4,5-Tetrahydrodipicolinate -> CoA + N-Acetyl-L-2-amino-6-oxopimelate  (cytosol)
   Genes: CELLY_RS16930

3. E N-acetyl-L,L-diaminopimelate aminotransferase (ADAPAT), EC 2.6.1.-
   L-Glutamate + N-Acetyl-L-2-amino-6-oxopimelate <-> 2-Oxoglutarate + N6-Acetyl-LL-2,6-diaminoheptanedioate  (cytosol)
   Genes: CELLY_RS04160

4. N-acetyl-L,L-diaminopimelate deacetylase (DAPDA), EC 3.5.1.47
   H2O + N6-Acetyl-LL-2,6-diaminoheptanedioate <-> LL-2,6-Diaminoheptanedioate + Acetate  (cytosol)

Genes: CELLY_RS04160, dapB, CELLY_RS16930